# gene26022-v1.0-hybrid targets (part 2 of 2)

Organism: Fragaria vesca
Source: PlantRegMap
Method: promoter scan with the factor's binding motif, no further support

Genes with the motif in their promoter, continued:
gene17153-v1.0-hybrid, gene17157-v1.0-hybrid, gene17178-v1.0-hybrid, gene17180-v1.0-hybrid, gene17182-v1.0-hybrid, gene17268-v1.0-hybrid, gene17284-v1.0-hybrid, gene17296-v1.0-hybrid, gene17298-v1.0-hybrid, gene17299-v1.0-hybrid, gene17332-v1.0-hybrid, gene17333-v1.0-hybrid, gene17340-v1.0-hybrid, gene17375-v1.0-hybrid, gene17384-v1.0-hybrid, gene17404-v1.0-hybrid, gene17433-v1.0-hybrid, gene17452-v1.0-hybrid, gene17459-v1.0-hybrid, gene17464-v1.0-hybrid, gene17505-v1.0-hybrid, gene17516-v1.0-hybrid, gene17517-v1.0-hybrid, gene17557-v1.0-hybrid, gene17561-v1.0-hybrid,
gene17580-v1.0-hybrid, gene17626-v1.0-hybrid, gene17664-v1.0-hybrid, gene17675-v1.0-hybrid, gene17680-v1.0-hybrid, gene17705-v1.0-hybrid, gene17737-v1.0-hybrid, gene17748-v1.0-hybrid, gene17755-v1.0-hybrid, gene17786-v1.0-hybrid, gene17806-v1.0-hybrid, gene17809-v1.0-hybrid, gene17863-v1.0-hybrid, gene17868-v1.0-hybrid, gene17908-v1.0-hybrid, gene17919-v1.0-hybrid, gene17959-v1.0-hybrid, gene17964-v1.0-hybrid, gene18018-v1.0-hybrid, gene18032-v1.0-hybrid, gene18085-v1.0-hybrid, gene18098-v1.0-hybrid, gene18110-v1.0-hybrid, gene18111-v1.0-hybrid, gene18125-v1.0-hybrid,
gene18127-v1.0-hybrid, gene18169-v1.0-hybrid, gene18177-v1.0-hybrid, gene18190-v1.0-hybrid, gene18203-v1.0-hybrid, gene18245-v1.0-hybrid, gene18261-v1.0-hybrid, gene18262-v1.0-hybrid, gene18269-v1.0-hybrid, gene18270-v1.0-hybrid, gene18287-v1.0-hybrid, gene18295-v1.0-hybrid, gene18317-v1.0-hybrid, gene18321-v1.0-hybrid, gene18346-v1.0-hybrid, gene18356-v1.0-hybrid, gene18388-v1.0-hybrid, gene18405-v1.0-hybrid, gene18424-v1.0-hybrid, gene18453-v1.0-hybrid, gene18456-v1.0-hybrid, gene18459-v1.0-hybrid, gene18481-v1.0-hybrid, gene18484-v1.0-hybrid, gene18486-v1.0-hybrid,
gene18490-v1.0-hybrid, gene18492-v1.0-hybrid, gene18499-v1.0-hybrid, gene18528-v1.0-hybrid, gene18533-v1.0-hybrid, gene18555-v1.0-hybrid, gene18569-v1.0-hybrid, gene18572-v1.0-hybrid, gene18576-v1.0-hybrid, gene18624-v1.0-hybrid, gene18625-v1.0-hybrid, gene18628-v1.0-hybrid, gene18631-v1.0-hybrid, gene18647-v1.0-hybrid, gene18657-v1.0-hybrid, gene18658-v1.0-hybrid, gene18693-v1.0-hybrid, gene18702-v1.0-hybrid, gene18717-v1.0-hybrid, gene18723-v1.0-hybrid, gene18799-v1.0-hybrid, gene18806-v1.0-hybrid, gene18807-v1.0-hybrid, gene18815-v1.0-hybrid, gene18835-v1.0-hybrid,
gene18836-v1.0-hybrid, gene18848-v1.0-hybrid, gene18866-v1.0-hybrid, gene18879-v1.0-hybrid, gene18907-v1.0-hybrid, gene18929-v1.0-hybrid, gene18951-v1.0-hybrid, gene18961-v1.0-hybrid, gene18983-v1.0-hybrid, gene18990-v1.0-hybrid, gene19018-v1.0-hybrid, gene19040-v1.0-hybrid, gene19063-v1.0-hybrid, gene19072-v1.0-hybrid, gene19080-v1.0-hybrid, gene19095-v1.0-hybrid, gene19115-v1.0-hybrid, gene19116-v1.0-hybrid, gene19117-v1.0-hybrid, gene19143-v1.0-hybrid, gene19157-v1.0-hybrid, gene19217-v1.0-hybrid, gene19232-v1.0-hybrid, gene19266-v1.0-hybrid, gene19299-v1.0-hybrid,
gene19300-v1.0-hybrid, gene19309-v1.0-hybrid, gene19328-v1.0-hybrid, gene19394-v1.0-hybrid, gene19400-v1.0-hybrid, gene19412-v1.0-hybrid, gene19434-v1.0-hybrid, gene19471-v1.0-hybrid, gene19491-v1.0-hybrid, gene19514-v1.0-hybrid, gene19519-v1.0-hybrid, gene19532-v1.0-hybrid, gene19540-v1.0-hybrid, gene19642-v1.0-hybrid, gene19657-v1.0-hybrid, gene19660-v1.0-hybrid, gene19679-v1.0-hybrid, gene19681-v1.0-hybrid, gene19682-v1.0-hybrid, gene19701-v1.0-hybrid, gene19710-v1.0-hybrid, gene19734-v1.0-hybrid, gene19741-v1.0-hybrid, gene19768-v1.0-hybrid, gene19777-v1.0-hybrid,
gene19791-v1.0-hybrid, gene19824-v1.0-hybrid, gene19825-v1.0-hybrid, gene19831-v1.0-hybrid, gene19849-v1.0-hybrid, gene19856-v1.0-hybrid, gene19857-v1.0-hybrid, gene19865-v1.0-hybrid, gene19875-v1.0-hybrid, gene19876-v1.0-hybrid, gene19879-v1.0-hybrid, gene19899-v1.0-hybrid, gene19905-v1.0-hybrid, gene19916-v1.0-hybrid, gene19919-v1.0-hybrid, gene19920-v1.0-hybrid, gene19984-v1.0-hybrid, gene20016-v1.0-hybrid, gene20020-v1.0-hybrid, gene20033-v1.0-hybrid, gene20041-v1.0-hybrid, gene20058-v1.0-hybrid, gene20098-v1.0-hybrid, gene20126-v1.0-hybrid, gene20137-v1.0-hybrid,
gene20138-v1.0-hybrid, gene20142-v1.0-hybrid, gene20155-v1.0-hybrid, gene20158-v1.0-hybrid, gene20165-v1.0-hybrid, gene20169-v1.0-hybrid, gene20241-v1.0-hybrid, gene20272-v1.0-hybrid, gene20280-v1.0-hybrid, gene20281-v1.0-hybrid, gene20299-v1.0-hybrid, gene20343-v1.0-hybrid, gene20352-v1.0-hybrid, gene20357-v1.0-hybrid, gene20367-v1.0-hybrid, gene20387-v1.0-hybrid, gene20425-v1.0-hybrid, gene20426-v1.0-hybrid, gene20449-v1.0-hybrid, gene20461-v1.0-hybrid, gene20462-v1.0-hybrid, gene20524-v1.0-hybrid, gene20531-v1.0-hybrid, gene20539-v1.0-hybrid, gene20544-v1.0-hybrid,
gene20579-v1.0-hybrid, gene20580-v1.0-hybrid, gene20584-v1.0-hybrid, gene20600-v1.0-hybrid, gene20620-v1.0-hybrid, gene20627-v1.0-hybrid, gene20655-v1.0-hybrid, gene20700-v1.0-hybrid, gene20722-v1.0-hybrid, gene20751-v1.0-hybrid, gene20784-v1.0-hybrid, gene20787-v1.0-hybrid, gene20793-v1.0-hybrid, gene20800-v1.0-hybrid, gene20820-v1.0-hybrid, gene20825-v1.0-hybrid, gene20851-v1.0-hybrid, gene20859-v1.0-hybrid, gene20861-v1.0-hybrid, gene20862-v1.0-hybrid, gene20884-v1.0-hybrid, gene20892-v1.0-hybrid, gene20898-v1.0-hybrid, gene20918-v1.0-hybrid, gene20930-v1.0-hybrid,
gene20939-v1.0-hybrid, gene20954-v1.0-hybrid, gene20968-v1.0-hybrid, gene20975-v1.0-hybrid, gene20976-v1.0-hybrid, gene20994-v1.0-hybrid, gene20997-v1.0-hybrid, gene20998-v1.0-hybrid, gene21002-v1.0-hybrid, gene21020-v1.0-hybrid, gene21035-v1.0-hybrid, gene21045-v1.0-hybrid, gene21046-v1.0-hybrid, gene21061-v1.0-hybrid, gene21062-v1.0-hybrid, gene21066-v1.0-hybrid, gene21075-v1.0-hybrid, gene21142-v1.0-hybrid, gene21178-v1.0-hybrid, gene21203-v1.0-hybrid, gene21228-v1.0-hybrid, gene21247-v1.0-hybrid, gene21282-v1.0-hybrid, gene21284-v1.0-hybrid, gene21285-v1.0-hybrid,
gene21299-v1.0-hybrid, gene21300-v1.0-hybrid, gene21315-v1.0-hybrid, gene21318-v1.0-hybrid, gene21337-v1.0-hybrid, gene21379-v1.0-hybrid, gene21395-v1.0-hybrid, gene21417-v1.0-hybrid, gene21444-v1.0-hybrid, gene21450-v1.0-hybrid, gene21473-v1.0-hybrid, gene21486-v1.0-hybrid, gene21494-v1.0-hybrid, gene21512-v1.0-hybrid, gene21522-v1.0-hybrid, gene21523-v1.0-hybrid, gene21524-v1.0-hybrid, gene21525-v1.0-hybrid, gene21535-v1.0-hybrid, gene21537-v1.0-hybrid, gene21557-v1.0-hybrid, gene21563-v1.0-hybrid, gene21579-v1.0-hybrid, gene21648-v1.0-hybrid, gene21666-v1.0-hybrid,
gene21670-v1.0-hybrid, gene21673-v1.0-hybrid, gene21703-v1.0-hybrid, gene21714-v1.0-hybrid, gene21721-v1.0-hybrid, gene21777-v1.0-hybrid, gene21793-v1.0-hybrid, gene21800-v1.0-hybrid, gene21802-v1.0-hybrid, gene21804-v1.0-hybrid, gene21805-v1.0-hybrid, gene21817-v1.0-hybrid, gene21829-v1.0-hybrid, gene21844-v1.0-hybrid, gene21862-v1.0-hybrid, gene21866-v1.0-hybrid, gene21882-v1.0-hybrid, gene21891-v1.0-hybrid, gene21902-v1.0-hybrid, gene21910-v1.0-hybrid, gene21931-v1.0-hybrid, gene21933-v1.0-hybrid, gene21940-v1.0-hybrid, gene21943-v1.0-hybrid, gene21950-v1.0-hybrid,
gene21953-v1.0-hybrid, gene21966-v1.0-hybrid, gene21967-v1.0-hybrid, gene22003-v1.0-hybrid, gene22026-v1.0-hybrid, gene22034-v1.0-hybrid, gene22058-v1.0-hybrid, gene22065-v1.0-hybrid, gene22083-v1.0-hybrid, gene22084-v1.0-hybrid, gene22091-v1.0-hybrid, gene22122-v1.0-hybrid, gene22133-v1.0-hybrid, gene22153-v1.0-hybrid, gene22160-v1.0-hybrid, gene22161-v1.0-hybrid, gene22175-v1.0-hybrid, gene22185-v1.0-hybrid, gene22195-v1.0-hybrid, gene22198-v1.0-hybrid, gene22206-v1.0-hybrid, gene22209-v1.0-hybrid, gene22220-v1.0-hybrid, gene22233-v1.0-hybrid, gene22238-v1.0-hybrid,
gene22262-v1.0-hybrid, gene22291-v1.0-hybrid, gene22336-v1.0-hybrid, gene22344-v1.0-hybrid, gene22352-v1.0-hybrid, gene22374-v1.0-hybrid, gene22379-v1.0-hybrid, gene22403-v1.0-hybrid, gene22407-v1.0-hybrid, gene22410-v1.0-hybrid, gene22430-v1.0-hybrid, gene22436-v1.0-hybrid, gene22438-v1.0-hybrid, gene22444-v1.0-hybrid, gene22459-v1.0-hybrid, gene22476-v1.0-hybrid, gene22481-v1.0-hybrid, gene22490-v1.0-hybrid, gene22516-v1.0-hybrid, gene22531-v1.0-hybrid, gene22539-v1.0-hybrid, gene22584-v1.0-hybrid, gene22606-v1.0-hybrid, gene22636-v1.0-hybrid, gene22660-v1.0-hybrid,
gene22680-v1.0-hybrid, gene22706-v1.0-hybrid, gene22738-v1.0-hybrid, gene22739-v1.0-hybrid, gene22740-v1.0-hybrid, gene22743-v1.0-hybrid, gene22749-v1.0-hybrid, gene22753-v1.0-hybrid, gene22766-v1.0-hybrid, gene22772-v1.0-hybrid, gene22780-v1.0-hybrid, gene22788-v1.0-hybrid, gene22803-v1.0-hybrid, gene22817-v1.0-hybrid, gene22840-v1.0-hybrid, gene22853-v1.0-hybrid, gene22869-v1.0-hybrid, gene22878-v1.0-hybrid, gene22881-v1.0-hybrid, gene22895-v1.0-hybrid, gene22903-v1.0-hybrid, gene22911-v1.0-hybrid, gene22919-v1.0-hybrid, gene22941-v1.0-hybrid, gene22962-v1.0-hybrid,
gene22968-v1.0-hybrid, gene22987-v1.0-hybrid, gene22993-v1.0-hybrid, gene22994-v1.0-hybrid, gene23002-v1.0-hybrid, gene23034-v1.0-hybrid, gene23050-v1.0-hybrid, gene23090-v1.0-hybrid, gene23091-v1.0-hybrid, gene23100-v1.0-hybrid, gene23111-v1.0-hybrid, gene23114-v1.0-hybrid, gene23145-v1.0-hybrid, gene23159-v1.0-hybrid, gene23183-v1.0-hybrid, gene23242-v1.0-hybrid, gene23248-v1.0-hybrid, gene23258-v1.0-hybrid, gene23268-v1.0-hybrid, gene23274-v1.0-hybrid, gene23302-v1.0-hybrid, gene23335-v1.0-hybrid, gene23336-v1.0-hybrid, gene23339-v1.0-hybrid, gene23371-v1.0-hybrid,
gene23397-v1.0-hybrid, gene23399-v1.0-hybrid, gene23410-v1.0-hybrid, gene23420-v1.0-hybrid, gene23431-v1.0-hybrid, gene23444-v1.0-hybrid, gene23458-v1.0-hybrid, gene23462-v1.0-hybrid, gene23465-v1.0-hybrid, gene23466-v1.0-hybrid, gene23493-v1.0-hybrid, gene23502-v1.0-hybrid, gene23515-v1.0-hybrid, gene23516-v1.0-hybrid, gene23529-v1.0-hybrid, gene23531-v1.0-hybrid, gene23532-v1.0-hybrid, gene23537-v1.0-hybrid, gene23553-v1.0-hybrid, gene23561-v1.0-hybrid, gene23647-v1.0-hybrid, gene23648-v1.0-hybrid, gene23664-v1.0-hybrid, gene23686-v1.0-hybrid, gene23712-v1.0-hybrid,
gene23720-v1.0-hybrid, gene23751-v1.0-hybrid, gene23785-v1.0-hybrid, gene23812-v1.0-hybrid, gene23833-v1.0-hybrid, gene23845-v1.0-hybrid, gene23856-v1.0-hybrid, gene23872-v1.0-hybrid, gene23916-v1.0-hybrid, gene23917-v1.0-hybrid, gene23921-v1.0-hybrid, gene23967-v1.0-hybrid, gene23982-v1.0-hybrid, gene24021-v1.0-hybrid, gene24024-v1.0-hybrid, gene24063-v1.0-hybrid, gene24066-v1.0-hybrid, gene24068-v1.0-hybrid, gene24081-v1.0-hybrid, gene24108-v1.0-hybrid, gene24153-v1.0-hybrid, gene24158-v1.0-hybrid, gene24225-v1.0-hybrid, gene24231-v1.0-hybrid, gene24240-v1.0-hybrid,
gene24264-v1.0-hybrid, gene24268-v1.0-hybrid, gene24305-v1.0-hybrid, gene24322-v1.0-hybrid, gene24366-v1.0-hybrid, gene24371-v1.0-hybrid, gene24384-v1.0-hybrid, gene24406-v1.0-hybrid, gene24413-v1.0-hybrid, gene24453-v1.0-hybrid, gene24462-v1.0-hybrid, gene24481-v1.0-hybrid, gene24518-v1.0-hybrid, gene24520-v1.0-hybrid, gene24538-v1.0-hybrid, gene24539-v1.0-hybrid, gene24550-v1.0-hybrid, gene24559-v1.0-hybrid, gene24560-v1.0-hybrid, gene24574-v1.0-hybrid, gene24585-v1.0-hybrid, gene24595-v1.0-hybrid, gene24604-v1.0-hybrid, gene24613-v1.0-hybrid, gene24644-v1.0-hybrid,
gene24682-v1.0-hybrid, gene24695-v1.0-hybrid, gene24724-v1.0-hybrid, gene24730-v1.0-hybrid, gene24735-v1.0-hybrid, gene24744-v1.0-hybrid, gene24749-v1.0-hybrid, gene24752-v1.0-hybrid, gene24754-v1.0-hybrid, gene24756-v1.0-hybrid, gene24758-v1.0-hybrid, gene24761-v1.0-hybrid, gene24785-v1.0-hybrid, gene24805-v1.0-hybrid, gene24827-v1.0-hybrid, gene24834-v1.0-hybrid, gene24835-v1.0-hybrid, gene24842-v1.0-hybrid, gene24844-v1.0-hybrid, gene24850-v1.0-hybrid, gene24862-v1.0-hybrid, gene24864-v1.0-hybrid, gene24877-v1.0-hybrid, gene24900-v1.0-hybrid, gene24912-v1.0-hybrid,
gene24919-v1.0-hybrid, gene24932-v1.0-hybrid, gene24953-v1.0-hybrid, gene24963-v1.0-hybrid, gene24969-v1.0-hybrid, gene25012-v1.0-hybrid, gene25014-v1.0-hybrid, gene25022-v1.0-hybrid, gene25031-v1.0-hybrid, gene25041-v1.0-hybrid, gene25108-v1.0-hybrid, gene25128-v1.0-hybrid, gene25131-v1.0-hybrid, gene25165-v1.0-hybrid, gene25172-v1.0-hybrid, gene25178-v1.0-hybrid, gene25215-v1.0-hybrid, gene25225-v1.0-hybrid, gene25231-v1.0-hybrid, gene25251-v1.0-hybrid, gene25257-v1.0-hybrid, gene25263-v1.0-hybrid, gene25289-v1.0-hybrid, gene25336-v1.0-hybrid, gene25348-v1.0-hybrid,
gene25354-v1.0-hybrid, gene25368-v1.0-hybrid, gene25374-v1.0-hybrid, gene25392-v1.0-hybrid, gene25396-v1.0-hybrid, gene25401-v1.0-hybrid, gene25424-v1.0-hybrid, gene25446-v1.0-hybrid, gene25447-v1.0-hybrid, gene25448-v1.0-hybrid, gene25451-v1.0-hybrid, gene25463-v1.0-hybrid, gene25464-v1.0-hybrid, gene25465-v1.0-hybrid, gene25466-v1.0-hybrid, gene25478-v1.0-hybrid, gene25527-v1.0-hybrid, gene25553-v1.0-hybrid, gene25560-v1.0-hybrid, gene25565-v1.0-hybrid, gene25576-v1.0-hybrid, gene25581-v1.0-hybrid, gene25583-v1.0-hybrid, gene25593-v1.0-hybrid, gene25604-v1.0-hybrid,
gene25627-v1.0-hybrid, gene25646-v1.0-hybrid, gene25696-v1.0-hybrid, gene25732-v1.0-hybrid, gene25749-v1.0-hybrid, gene25760-v1.0-hybrid, gene25774-v1.0-hybrid, gene25796-v1.0-hybrid, gene25797-v1.0-hybrid, gene25803-v1.0-hybrid, gene25814-v1.0-hybrid, gene25844-v1.0-hybrid, gene25849-v1.0-hybrid, gene25853-v1.0-hybrid, gene25854-v1.0-hybrid, gene25862-v1.0-hybrid, gene25868-v1.0-hybrid, gene25873-v1.0-hybrid, gene25881-v1.0-hybrid, gene25888-v1.0-hybrid, gene25900-v1.0-hybrid, gene25921-v1.0-hybrid, gene25923-v1.0-hybrid, gene25957-v1.0-hybrid, gene25962-v1.0-hybrid,
gene25966-v1.0-hybrid, gene26004-v1.0-hybrid, gene26009-v1.0-hybrid, gene26026-v1.0-hybrid, gene26042-v1.0-hybrid, gene26047-v1.0-hybrid, gene26048-v1.0-hybrid, gene26049-v1.0-hybrid, gene26055-v1.0-hybrid, gene26058-v1.0-hybrid, gene26097-v1.0-hybrid, gene26098-v1.0-hybrid, gene26105-v1.0-hybrid, gene26119-v1.0-hybrid, gene26131-v1.0-hybrid, gene26142-v1.0-hybrid, gene26149-v1.0-hybrid, gene26177-v1.0-hybrid, gene26184-v1.0-hybrid, gene26193-v1.0-hybrid, gene26198-v1.0-hybrid, gene26239-v1.0-hybrid, gene26240-v1.0-hybrid, gene26253-v1.0-hybrid, gene26258-v1.0-hybrid,
gene26262-v1.0-hybrid, gene26297-v1.0-hybrid, gene26319-v1.0-hybrid, gene26329-v1.0-hybrid, gene26374-v1.0-hybrid, gene26382-v1.0-hybrid, gene26461-v1.0-hybrid, gene26466-v1.0-hybrid, gene26473-v1.0-hybrid, gene26515-v1.0-hybrid, gene26531-v1.0-hybrid, gene26536-v1.0-hybrid, gene26541-v1.0-hybrid, gene26629-v1.0-hybrid, gene26638-v1.0-hybrid, gene26641-v1.0-hybrid, gene26663-v1.0-hybrid, gene26675-v1.0-hybrid, gene26685-v1.0-hybrid, gene26715-v1.0-hybrid, gene26753-v1.0-hybrid, gene26779-v1.0-hybrid, gene26789-v1.0-hybrid, gene26791-v1.0-hybrid, gene26792-v1.0-hybrid,
gene26794-v1.0-hybrid, gene26811-v1.0-hybrid, gene26815-v1.0-hybrid, gene26850-v1.0-hybrid, gene26859-v1.0-hybrid, gene26892-v1.0-hybrid, gene26896-v1.0-hybrid, gene26905-v1.0-hybrid, gene26907-v1.0-hybrid, gene26914-v1.0-hybrid, gene26969-v1.0-hybrid, gene26972-v1.0-hybrid, gene26990-v1.0-hybrid, gene27013-v1.0-hybrid, gene27023-v1.0-hybrid, gene27051-v1.0-hybrid, gene27068-v1.0-hybrid, gene27070-v1.0-hybrid, gene27089-v1.0-hybrid, gene27091-v1.0-hybrid, gene27100-v1.0-hybrid, gene27115-v1.0-hybrid, gene27133-v1.0-hybrid, gene27138-v1.0-hybrid, gene27158-v1.0-hybrid,
gene27166-v1.0-hybrid, gene27170-v1.0-hybrid, gene27182-v1.0-hybrid, gene27200-v1.0-hybrid, gene27204-v1.0-hybrid, gene27233-v1.0-hybrid, gene27238-v1.0-hybrid, gene27253-v1.0-hybrid, gene27257-v1.0-hybrid, gene27259-v1.0-hybrid, gene27287-v1.0-hybrid, gene27302-v1.0-hybrid, gene27303-v1.0-hybrid, gene27304-v1.0-hybrid, gene27315-v1.0-hybrid, gene27334-v1.0-hybrid, gene27340-v1.0-hybrid, gene27342-v1.0-hybrid, gene27344-v1.0-hybrid, gene27386-v1.0-hybrid, gene27405-v1.0-hybrid, gene27406-v1.0-hybrid, gene27410-v1.0-hybrid, gene27412-v1.0-hybrid, gene27416-v1.0-hybrid,
gene27427-v1.0-hybrid, gene27434-v1.0-hybrid, gene27438-v1.0-hybrid, gene27443-v1.0-hybrid, gene27444-v1.0-hybrid, gene27446-v1.0-hybrid, gene27456-v1.0-hybrid, gene27457-v1.0-hybrid, gene27458-v1.0-hybrid, gene27463-v1.0-hybrid, gene27464-v1.0-hybrid, gene27466-v1.0-hybrid, gene27489-v1.0-hybrid, gene27512-v1.0-hybrid, gene27529-v1.0-hybrid, gene27538-v1.0-hybrid, gene27541-v1.0-hybrid, gene27595-v1.0-hybrid, gene27611-v1.0-hybrid, gene27622-v1.0-hybrid, gene27651-v1.0-hybrid, gene27672-v1.0-hybrid, gene27679-v1.0-hybrid, gene27685-v1.0-hybrid, gene27688-v1.0-hybrid,
gene27690-v1.0-hybrid, gene27696-v1.0-hybrid, gene27699-v1.0-hybrid, gene27702-v1.0-hybrid, gene27710-v1.0-hybrid, gene27714-v1.0-hybrid, gene27761-v1.0-hybrid, gene27783-v1.0-hybrid, gene27851-v1.0-hybrid, gene27876-v1.0-hybrid, gene27892-v1.0-hybrid, gene27899-v1.0-hybrid, gene27916-v1.0-hybrid, gene27942-v1.0-hybrid, gene27949-v1.0-hybrid, gene27955-v1.0-hybrid, gene27960-v1.0-hybrid, gene27988-v1.0-hybrid, gene27997-v1.0-hybrid, gene27999-v1.0-hybrid, gene28000-v1.0-hybrid, gene28012-v1.0-hybrid, gene28027-v1.0-hybrid, gene28033-v1.0-hybrid, gene28041-v1.0-hybrid,
gene28048-v1.0-hybrid, gene28052-v1.0-hybrid, gene28060-v1.0-hybrid, gene28091-v1.0-hybrid, gene28101-v1.0-hybrid, gene28114-v1.0-hybrid, gene28120-v1.0-hybrid, gene28177-v1.0-hybrid, gene28179-v1.0-hybrid, gene28202-v1.0-hybrid, gene28207-v1.0-hybrid, gene28223-v1.0-hybrid, gene28227-v1.0-hybrid, gene28247-v1.0-hybrid, gene28257-v1.0-hybrid, gene28271-v1.0-hybrid, gene28280-v1.0-hybrid, gene28323-v1.0-hybrid, gene28355-v1.0-hybrid, gene28358-v1.0-hybrid, gene28359-v1.0-hybrid, gene28396-v1.0-hybrid, gene28401-v1.0-hybrid, gene28439-v1.0-hybrid, gene28443-v1.0-hybrid,
gene28467-v1.0-hybrid, gene28475-v1.0-hybrid, gene28476-v1.0-hybrid, gene28479-v1.0-hybrid, gene28510-v1.0-hybrid, gene28521-v1.0-hybrid, gene28575-v1.0-hybrid, gene28578-v1.0-hybrid, gene28592-v1.0-hybrid, gene28593-v1.0-hybrid, gene28618-v1.0-hybrid, gene28619-v1.0-hybrid, gene28640-v1.0-hybrid, gene28690-v1.0-hybrid, gene28733-v1.0-hybrid, gene28734-v1.0-hybrid, gene28769-v1.0-hybrid, gene28779-v1.0-hybrid, gene28823-v1.0-hybrid, gene28855-v1.0-hybrid, gene28881-v1.0-hybrid, gene28884-v1.0-hybrid, gene28895-v1.0-hybrid, gene28899-v1.0-hybrid, gene28918-v1.0-hybrid,
gene28928-v1.0-hybrid, gene28938-v1.0-hybrid, gene28953-v1.0-hybrid, gene29005-v1.0-hybrid, gene29013-v1.0-hybrid, gene29023-v1.0-hybrid, gene29024-v1.0-hybrid, gene29031-v1.0-hybrid, gene29083-v1.0-hybrid, gene29100-v1.0-hybrid, gene29106-v1.0-hybrid, gene29107-v1.0-hybrid, gene29118-v1.0-hybrid, gene29136-v1.0-hybrid, gene29140-v1.0-hybrid, gene29149-v1.0-hybrid, gene29167-v1.0-hybrid, gene29198-v1.0-hybrid, gene29207-v1.0-hybrid, gene29211-v1.0-hybrid, gene29215-v1.0-hybrid, gene29230-v1.0-hybrid, gene29245-v1.0-hybrid, gene29253-v1.0-hybrid, gene29254-v1.0-hybrid,
gene29258-v1.0-hybrid, gene29291-v1.0-hybrid, gene29293-v1.0-hybrid, gene29310-v1.0-hybrid, gene29318-v1.0-hybrid, gene29319-v1.0-hybrid, gene29335-v1.0-hybrid, gene29339-v1.0-hybrid, gene29355-v1.0-hybrid, gene29356-v1.0-hybrid, gene29358-v1.0-hybrid, gene29381-v1.0-hybrid, gene29432-v1.0-hybrid, gene29463-v1.0-hybrid, gene29476-v1.0-hybrid, gene29477-v1.0-hybrid, gene29495-v1.0-hybrid, gene29496-v1.0-hybrid, gene29498-v1.0-hybrid, gene29556-v1.0-hybrid, gene29557-v1.0-hybrid, gene29575-v1.0-hybrid, gene29589-v1.0-hybrid, gene29591-v1.0-hybrid, gene29599-v1.0-hybrid,
gene29618-v1.0-hybrid, gene29619-v1.0-hybrid, gene29629-v1.0-hybrid, gene29660-v1.0-hybrid, gene29668-v1.0-hybrid, gene29678-v1.0-hybrid, gene29716-v1.0-hybrid, gene29752-v1.0-hybrid, gene29765-v1.0-hybrid, gene29796-v1.0-hybrid, gene29801-v1.0-hybrid, gene29803-v1.0-hybrid, gene29813-v1.0-hybrid, gene29832-v1.0-hybrid, gene29854-v1.0-hybrid, gene29855-v1.0-hybrid, gene29867-v1.0-hybrid, gene29891-v1.0-hybrid, gene29892-v1.0-hybrid, gene29893-v1.0-hybrid, gene29897-v1.0-hybrid, gene29898-v1.0-hybrid, gene29930-v1.0-hybrid, gene29959-v1.0-hybrid, gene29972-v1.0-hybrid,
gene29996-v1.0-hybrid, gene30000-v1.0-hybrid, gene30002-v1.0-hybrid, gene30039-v1.0-hybrid, gene30041-v1.0-hybrid, gene30052-v1.0-hybrid, gene30059-v1.0-hybrid, gene30061-v1.0-hybrid, gene30073-v1.0-hybrid, gene30081-v1.0-hybrid, gene30099-v1.0-hybrid, gene30102-v1.0-hybrid, gene30112-v1.0-hybrid, gene30113-v1.0-hybrid, gene30131-v1.0-hybrid, gene30134-v1.0-hybrid, gene30150-v1.0-hybrid, gene30186-v1.0-hybrid, gene30191-v1.0-hybrid, gene30192-v1.0-hybrid, gene30244-v1.0-hybrid, gene30278-v1.0-hybrid, gene30291-v1.0-hybrid, gene30292-v1.0-hybrid, gene30334-v1.0-hybrid,
gene30351-v1.0-hybrid, gene30387-v1.0-hybrid, gene30404-v1.0-hybrid, gene30445-v1.0-hybrid, gene30462-v1.0-hybrid, gene30494-v1.0-hybrid, gene30507-v1.0-hybrid, gene30522-v1.0-hybrid, gene30530-v1.0-hybrid, gene30531-v1.0-hybrid, gene30555-v1.0-hybrid, gene30561-v1.0-hybrid, gene30575-v1.0-hybrid, gene30576-v1.0-hybrid, gene30596-v1.0-hybrid, gene30597-v1.0-hybrid, gene30608-v1.0-hybrid, gene30609-v1.0-hybrid, gene30654-v1.0-hybrid, gene30657-v1.0-hybrid, gene30682-v1.0-hybrid, gene30699-v1.0-hybrid, gene30720-v1.0-hybrid, gene30721-v1.0-hybrid, gene30723-v1.0-hybrid,
gene30729-v1.0-hybrid, gene30734-v1.0-hybrid, gene30739-v1.0-hybrid, gene30814-v1.0-hybrid, gene30830-v1.0-hybrid, gene30862-v1.0-hybrid, gene30863-v1.0-hybrid, gene30877-v1.0-hybrid, gene30883-v1.0-hybrid, gene30888-v1.0-hybrid, gene30928-v1.0-hybrid, gene30930-v1.0-hybrid, gene30951-v1.0-hybrid, gene30971-v1.0-hybrid, gene31003-v1.0-hybrid, gene31008-v1.0-hybrid, gene31013-v1.0-hybrid, gene31015-v1.0-hybrid, gene31038-v1.0-hybrid, gene31049-v1.0-hybrid, gene31050-v1.0-hybrid, gene31069-v1.0-hybrid, gene31079-v1.0-hybrid, gene31092-v1.0-hybrid, gene31104-v1.0-hybrid,
gene31155-v1.0-hybrid, gene31159-v1.0-hybrid, gene31177-v1.0-hybrid, gene31183-v1.0-hybrid, gene31187-v1.0-hybrid, gene31223-v1.0-hybrid, gene31227-v1.0-hybrid, gene31234-v1.0-hybrid, gene31254-v1.0-hybrid, gene31256-v1.0-hybrid, gene31273-v1.0-hybrid, gene31286-v1.0-hybrid, gene31301-v1.0-hybrid, gene31304-v1.0-hybrid, gene31309-v1.0-hybrid, gene31319-v1.0-hybrid, gene31320-v1.0-hybrid, gene31347-v1.0-hybrid, gene31352-v1.0-hybrid, gene31365-v1.0-hybrid, gene31375-v1.0-hybrid, gene31379-v1.0-hybrid, gene31401-v1.0-hybrid, gene31502-v1.0-hybrid, gene31505-v1.0-hybrid,
gene31523-v1.0-hybrid, gene31548-v1.0-hybrid, gene31555-v1.0-hybrid, gene31561-v1.0-hybrid, gene31564-v1.0-hybrid, gene31573-v1.0-hybrid, gene31582-v1.0-hybrid, gene31583-v1.0-hybrid, gene31594-v1.0-hybrid, gene31596-v1.0-hybrid, gene31613-v1.0-hybrid, gene31629-v1.0-hybrid, gene31633-v1.0-hybrid, gene31645-v1.0-hybrid, gene31653-v1.0-hybrid, gene31665-v1.0-hybrid, gene31667-v1.0-hybrid, gene31681-v1.0-hybrid, gene31685-v1.0-hybrid, gene31693-v1.0-hybrid, gene31730-v1.0-hybrid, gene31738-v1.0-hybrid, gene31747-v1.0-hybrid, gene31756-v1.0-hybrid, gene31759-v1.0-hybrid,
gene31781-v1.0-hybrid, gene31793-v1.0-hybrid, gene31804-v1.0-hybrid, gene31821-v1.0-hybrid, gene31881-v1.0-hybrid, gene31892-v1.0-hybrid, gene31896-v1.0-hybrid, gene31899-v1.0-hybrid, gene31910-v1.0-hybrid, gene31944-v1.0-hybrid, gene31945-v1.0-hybrid, gene31950-v1.0-hybrid, gene31955-v1.0-hybrid, gene31962-v1.0-hybrid, gene31963-v1.0-hybrid, gene31987-v1.0-hybrid, gene31988-v1.0-hybrid, gene32011-v1.0-hybrid, gene32019-v1.0-hybrid, gene32039-v1.0-hybrid, gene32089-v1.0-hybrid, gene32091-v1.0-hybrid, gene32092-v1.0-hybrid, gene32119-v1.0-hybrid, gene32125-v1.0-hybrid,
gene32131-v1.0-hybrid, gene32132-v1.0-hybrid, gene32138-v1.0-hybrid, gene32147-v1.0-hybrid, gene32155-v1.0-hybrid, gene32161-v1.0-hybrid, gene32165-v1.0-hybrid, gene32186-v1.0-hybrid, gene32204-v1.0-hybrid, gene32205-v1.0-hybrid, gene32206-v1.0-hybrid, gene32235-v1.0-hybrid, gene32253-v1.0-hybrid, gene32282-v1.0-hybrid, gene32310-v1.0-hybrid, gene32312-v1.0-hybrid, gene32324-v1.0-hybrid, gene32354-v1.0-hybrid, gene32367-v1.0-hybrid, gene32373-v1.0-hybrid, gene32378-v1.0-hybrid, gene32379-v1.0-hybrid, gene32387-v1.0-hybrid, gene32392-v1.0-hybrid, gene32457-v1.0-hybrid,
gene32459-v1.0-hybrid, gene32461-v1.0-hybrid, gene32502-v1.0-hybrid, gene32513-v1.0-hybrid, gene32520-v1.0-hybrid, gene32521-v1.0-hybrid, gene32524-v1.0-hybrid, gene32527-v1.0-hybrid, gene32528-v1.0-hybrid, gene32557-v1.0-hybrid, gene32564-v1.0-hybrid, gene32574-v1.0-hybrid, gene32605-v1.0-hybrid, gene32608-v1.0-hybrid, gene32609-v1.0-hybrid, gene32626-v1.0-hybrid, gene32677-v1.0-hybrid, gene33825-v1.0-hybrid, gene33882-v1.0-hybrid, gene33961-v1.0-hybrid, gene33978-v1.0-hybrid, gene33981-v1.0-hybrid, gene33986-v1.0-hybrid, gene34003-v1.0-hybrid, gene34043-v1.0-hybrid,
gene34063-v1.0-hybrid, gene34072-v1.0-hybrid, gene34093-v1.0-hybrid, gene34145-v1.0-hybrid, gene34156-v1.0-hybrid, gene34157-v1.0-hybrid, gene34212-v1.0-hybrid, gene34219-v1.0-hybrid, gene34228-v1.0-hybrid, gene34235-v1.0-hybrid, gene34255-v1.0-hybrid, gene34304-v1.0-hybrid, gene34330-v1.0-hybrid, gene34366-v1.0-hybrid, gene34368-v1.0-hybrid, gene34370-v1.0-hybrid, gene34394-v1.0-hybrid, gene34411-v1.0-hybrid, gene34452-v1.0-hybrid, gene34478-v1.0-hybrid, gene34491-v1.0-hybrid, gene34542-v1.0-hybrid, gene34575-v1.0-hybrid, gene34583-v1.0-hybrid, gene34587-v1.0-hybrid,
gene34594-v1.0-hybrid, gene34599-v1.0-hybrid, gene34622-v1.0-hybrid, gene34631-v1.0-hybrid, gene34688-v1.0-hybrid, gene34797-v1.0-hybrid, gene34842-v1.0-hybrid, gene34884-v1.0-hybrid, gene34915-v1.0-hybrid, gene34916-v1.0-hybrid, gene34941-v1.0-hybrid, gene34954-v1.0-hybrid, gene34967-v1.0-hybrid, gene34977-v1.0-hybrid, gene35056-v1.0-hybrid, gene35065-v1.0-hybrid, gene35066-v1.0-hybrid, gene35075-v1.0-hybrid, gene35084-v1.0-hybrid, gene35178-v1.0-hybrid, gene35182-v1.0-hybrid, gene35197-v1.0-hybrid, gene35209-v1.0-hybrid, gene35214-v1.0-hybrid
